Fatty acid biosynthesis in Streptomyces zhaozhouensis

Class: Lipid metabolism. Proteins placed by automatic annotation (unreviewed entries).

Member: beta-ketoacyl-[acyl-carrier-protein] synthase III (EC 2.3.1.180). Genes: fabH (SAMN06297387_10276, A0A286DNT2), fabH (SAMN06297387_102123, A0A286DP42)
  malonyl-[ACP] + acetyl-CoA + H(+) = 3-oxobutanoyl-[ACP] + CO2 + CoA [RHEA:12080]
Member: 3-oxoacyl-[acyl-carrier-protein] reductase (EC 1.1.1.100). Genes: SAMN06297387_10120 (A0A286DHE9), SAMN06297387_106168 (A0A286DV97)
  a (3R)-hydroxyacyl-[ACP] + NADP(+) = a 3-oxoacyl-[ACP] + NADPH + H(+) [RHEA:17397]
Member: beta-ketoacyl-[acyl-carrier-protein] synthase I (EC 2.3.1.41); beta-ketoacyl-[acyl-carrier-protein] synthase II (EC 2.3.1.179). Genes: SAMN06297387_10278 (A0A286DNS4), SAMN06297387_102121 (A0A286DP57)
  a fatty acyl-[ACP] + malonyl-[ACP] + H(+) = a 3-oxoacyl-[ACP] + holo-[ACP] + CO2 [RHEA:22836]
  (9Z)-hexadecenoyl-[ACP] + malonyl-[ACP] + H(+) = 3-oxo-(11Z)-octadecenoyl-[ACP] + holo-[ACP] + CO2 [RHEA:55040]
Other members. Genes: acpP (SAMN06297387_10277, A0A286DNU8), acpP (SAMN06297387_102122, A0A286DP80)
